Organism: Aliarcobacter vitoriensis. Proteins placed by automatic annotation (unreviewed entries).

Sub-pathway: thiamine diphosphate from thiamine phosphate
Step 1 of 1: thiamine-phosphate kinase (EC 2.7.4.16). Genes: thiL (CRU91_03555, A0A366MTU5)
  thiamine phosphate + ATP = thiamine diphosphate + ADP [RHEA:15913]

Not placed at a step:
Member: tRNA uracil 4-sulfurtransferase (EC 2.8.1.4). Genes: thiI (CRU91_10035, A0A366MS36)
  [ThiI sulfur-carrier protein]-S-sulfanyl-L-cysteine + a uridine in tRNA + 2 reduced [2Fe-2S]-[ferredoxin] + ATP + H(+) = [ThiI sulfur-carrier protein]-L-cysteine + a 4-thiouridine in tRNA + 2 oxidized [2Fe-2S]-[ferredoxin] + AMP + diphosphate [RHEA:24176]
  [ThiS sulfur-carrier protein]-C-terminal Gly-Gly-AMP + S-sulfanyl-L-cysteinyl-[cysteine desulfurase] + AH2 = [ThiS sulfur-carrier protein]-C-terminal-Gly-aminoethanethioate + L-cysteinyl-[cysteine desulfurase] + A + AMP + 2 H(+) [RHEA:43340]
Member: phosphomethylpyrimidine synthase (EC 4.1.99.17). Genes: thiC (CRU91_08620, A0A366MSH9)
  5-amino-1-(5-phospho-beta-D-ribosyl)imidazole + S-adenosyl-L-methionine = 4-amino-2-methyl-5-(phosphooxymethyl)pyrimidine + CO + 5'-deoxyadenosine + formate + L-methionine + 3 H(+) [RHEA:24840]
Member: thiazole synthase (EC 2.8.1.10). Genes: thiG (CRU91_11350, A0A366MNY4)
  [ThiS sulfur-carrier protein]-C-terminal-Gly-aminoethanethioate + 2-iminoacetate + 1-deoxy-D-xylulose 5-phosphate = [ThiS sulfur-carrier protein]-C-terminal Gly-Gly + 2-[(2R,5Z)-2-carboxy-4-methylthiazol-5(2H)-ylidene]ethyl phosphate + 2 H2O + H(+) [RHEA:26297]
Member: aminopyrimidine aminohydrolase (EC 3.5.99.2). Genes: tenA (CRU91_08480, A0A366MSR9)
  4-amino-5-aminomethyl-2-methylpyrimidine + H2O = 4-amino-5-hydroxymethyl-2-methylpyrimidine + NH4(+) [RHEA:31799]
  thiamine + H2O = 5-(2-hydroxyethyl)-4-methylthiazole + 4-amino-5-hydroxymethyl-2-methylpyrimidine + H(+) [RHEA:17509]
Other members. Genes: thiD (CRU91_10975, A0A366MRL7)

Pathway: thiamine diphosphate biosynthesis (cofactor biosynthesis) in Aliarcobacter vitoriensis.
